Organism: Ananas comosus
Source: MapMan bin assignment (PLAZA 5.0)

Lysine acetyltransferase (1):
- LOC109727937 (serotonin N-acetyltransferase 1, chloroplastic)

MapMan bin: Photosynthesis > photophosphorylation > photosystem II > photosynthetic acclimation > regulatory acetylation
Identifier: 1.1.1.5.2
Parent bin: Photosynthesis > photophosphorylation > photosystem II > photosynthetic acclimation
Child terms with annotated genes: Photosynthesis > photophosphorylation > photosystem II > photosynthetic acclimation > regulatory acetylation > lysine acetyltransferase (NSI) (1)
